Pathway: DNA replication - Actinopolyspora erythraea
KEGG pathway aey03030
Organism: Actinopolyspora erythraea (Prokaryotes > Bacteria > Actinomycetota > Actinopolyspora)
Genes are placed on KEGG's reference pathway by orthology. The organism may not use every step.
Only part of this genome's gene assignments is listed here.
Class: Genetic Information Processing > Replication and repair

[Genes]
* CDG81_06820: NAD-dependent DNA ligase LigA [K01972; EC 6.5.1.2]
* dnaB (CDG81_01885): replicative DNA helicase [K02314; EC 5.6.2.3]
* dnaB (CDG81_21870): replicative DNA helicase [K02314; EC 5.6.2.3]
* CDG81_06300: DNA primase [K02316; EC 2.7.7.101]
* CDG81_08660: DNA polymerase I [K02335; EC 2.7.7.7]
* holA (CDG81_05990): DNA polymerase III subunit delta [K02340; EC 2.7.7.7]
* holB (CDG81_01485): DNA polymerase III subunit delta' [K02341; EC 2.7.7.7]
* CDG81_01010: DNA polymerase III subunit gamma and tau [K02343; EC 2.7.7.7]
* CDG81_06615: bifunctional RNase H/acid phosphatase [K22316; EC 3.1.26.4, 3.1.3.73]
